A KEGG organism pathway
Organism: Echinicola vietnamensis (Prokaryotes > Bacteria > Bacteroidota > Echinicola)
Derived from the reference map by orthology, which does not show that the pathway is active here.

Genes
Echvi_0556: alpha-L-fucosidase [K01206; EC 3.2.1.51]
Echvi_1160: alpha-L-fucosidase [K01206; EC 3.2.1.51]
Echvi_2360: alpha-L-fucosidase [K01206; EC 3.2.1.51]
Echvi_3930: alpha-L-fucosidase [K01206; EC 3.2.1.51]
Echvi_0204: N-acetyl-beta-hexosaminidase [K12373; EC 3.2.1.52]
Echvi_2159: N-acetyl-beta-hexosaminidase [K12373; EC 3.2.1.52]
Echvi_2282: N-acetyl-beta-hexosaminidase [K12373; EC 3.2.1.52]
Echvi_2413: N-acetyl-beta-hexosaminidase [K12373; EC 3.2.1.52]
Echvi_4310: N-acetyl-beta-hexosaminidase [K12373; EC 3.2.1.52]
Echvi_4341: BNR/Asp-box repeat protein [K01186; EC 3.2.1.18]
Echvi_2173: arylsulfatase A family protein [K01134; EC 3.1.6.8]
Echvi_4016: arylsulfatase A family protein [K01134; EC 3.1.6.8]
Echvi_0936: arylsulfatase A family protein [K01136; EC 3.1.6.13]
Echvi_3776: arylsulfatase A family protein [K01136; EC 3.1.6.13]
Echvi_2707: arylsulfatase A family protein [K01565; EC 3.10.1.1]
Echvi_3778: arylsulfatase A family protein [K01565; EC 3.10.1.1]
Echvi_4340: arylsulfatase A family protein [K01565; EC 3.10.1.1]
Echvi_4056: asparaginase [K01444; EC 3.5.1.26]
Echvi_1311: gliding motility-associated lipoprotein GldJ [K13444; EC 1.8.3.7]
Echvi_3048: hypothetical protein [K13444; EC 1.8.3.7]

The pathway described above: Lysosome - Echinicola vietnamensis
KEGG pathway evi04142
Class: Cellular Processes > Transport and catabolism
